Pyrimidine metabolism in Hespellia stercorisuis DSM 15480
Subsystem of EMBL GEMs Hespellia stercorisuis DSM 15480, a genome-scale metabolic model of Hespellia stercorisuis DSM 15480. It holds 4 reactions and 4 genes.
The model file names no subsystems; reactions are grouped by the subsystem or pathway that their identifiers have in BiGG, VMH, KEGG or MetaCyc, so a group may be only a fragment of its pathway.

1. DCMP deaminase (DCMPDA), EC 3.5.4.12
   DCMP + H+ + H2O <-> DUMP + Ammonium  (cytosol)
   Genes: WP_073109448.1

2. Nucleoside-triphosphatase (UTP) (NTP7), EC 3.6.1.5
   H2O + UTP -> H+ + Phosphate + UDP  (cytosol)
   Genes: WP_073106883.1

3. Pyrimidine-nucleoside phosphorylase (cytosine) (PYNP1), EC 2.4.2.2
   Cytosine + Alpha-D-Ribose 1-phosphate -> Cytidine + Phosphate  (cytosol)
   Genes: WP_073110401.1

4. Uridine kinase (ITP:Uridine) (URIK3), EC 2.7.1.48
   ITP + Uridine -> H+ + IDP + UMP  (cytosol)
   Genes: WP_073107064.1